A KEGG organism pathway
Organism: Bifidobacterium lemurum (Prokaryotes > Bacteria > Actinomycetota > Bifidobacterium)
Derived from the reference map by orthology, which does not show that the pathway is active here.

Reactions:
- L-Tyrosine => L-Tyrosyl-tRNA(Tyr). ATP + L-Tyrosine + tRNA(Tyr) <=> AMP + Diphosphate + L-Tyrosyl-tRNA(Tyr) (R02918, EC 6.1.1.1). Catalysed by tyrosyl-tRNA synthetase: BL8807_08025.
- L-Alanine => L-Alanyl-tRNA. ATP + L-Alanine + tRNA(Ala) <=> AMP + Diphosphate + L-Alanyl-tRNA (R03038, EC 6.1.1.7). Catalysed by alanyl-tRNA synthetase: alaS (BL8807_10330).
- L-Arginine => L-Arginyl-tRNA(Arg). ATP + L-Arginine + tRNA(Arg) <=> AMP + Diphosphate + L-Arginyl-tRNA(Arg) (R03646, EC 6.1.1.19). Catalysed by arginyl-tRNA synthetase: BL8807_02805.
- L-Asparaginyl-tRNA(Asn) => L-Aspartyl-tRNA(Asn). L-Asparaginyl-tRNA(Asn) + L-Glutamate + Orthophosphate + ADP <=> L-Aspartyl-tRNA(Asn) + L-Glutamine + ATP + H2O (R04212, EC 6.3.5.6). Catalysed by aspartyl-tRNA(Asn)/glutamyl-tRNA(Gln) amidotransferase subunit A: gatA (BL8807_05595); aspartyl-tRNA(Asn)/glutamyl-tRNA(Gln) amidotransferase subunit B: gatB (BL8807_05600); aspartyl-tRNA(Asn)/glutamyl-tRNA(Gln) amidotransferase subunit C: gatC (BL8807_05590).
- L-Cysteine => L-Cysteinyl-tRNA(Cys). ATP + L-Cysteine + tRNA(Cys) <=> AMP + Diphosphate + L-Cysteinyl-tRNA(Cys) (R03650, EC 6.1.1.16). Catalysed by cysteinyl-tRNA synthetase: BL8807_02375.
- Glutaminyl-tRNA => L-Glutamyl-tRNA(Gln). Glutaminyl-tRNA + L-Glutamate + Orthophosphate + ADP <=> L-Glutamyl-tRNA(Gln) + L-Glutamine + ATP + H2O (R03905, EC 6.3.5.7). Catalysed by aspartyl-tRNA(Asn)/glutamyl-tRNA(Gln) amidotransferase subunit A: gatA; aspartyl-tRNA(Asn)/glutamyl-tRNA(Gln) amidotransferase subunit B: gatB; aspartyl-tRNA(Asn)/glutamyl-tRNA(Gln) amidotransferase subunit C: gatC.
- Glycine => Glycyl-tRNA(Gly). ATP + Glycine + tRNA(Gly) <=> AMP + Diphosphate + Glycyl-tRNA(Gly) (R03654, EC 6.1.1.14). Catalysed by glycyl-tRNA synthetase: BL8807_00540.
- L-Histidine => L-Histidyl-tRNA(His). ATP + L-Histidine + tRNA(His) <=> AMP + Diphosphate + L-Histidyl-tRNA(His) (R03655, EC 6.1.1.21). Catalysed by histidyl-tRNA synthetase: BL8807_07725.
- L-Isoleucine => L-Isoleucyl-tRNA(Ile). ATP + L-Isoleucine + tRNA(Ile) <=> AMP + Diphosphate + L-Isoleucyl-tRNA(Ile) (R03656, EC 6.1.1.5). Catalysed by isoleucyl-tRNA synthetase: ileS (BL8807_00780).
- L-Leucine => L-Leucyl-tRNA. ATP + L-Leucine + tRNA(Leu) <=> AMP + Diphosphate + L-Leucyl-tRNA (R03657, EC 6.1.1.4). Catalysed by leucyl-tRNA synthetase: BL8807_08885.
- L-Lysine => L-Lysyl-tRNA. ATP + L-Lysine + tRNA(Lys) <=> AMP + Diphosphate + L-Lysyl-tRNA (R03658, EC 6.1.1.6). Catalysed by lysyl-tRNA synthetase, class II: lysS (BL8807_06695).
- L-Methionine => L-Methionyl-tRNA. ATP + L-Methionine + tRNA(Met) <=> AMP + Diphosphate + L-Methionyl-tRNA (R03659, EC 6.1.1.10). Catalysed by methionyl-tRNA synthetase: BL8807_04825.
- L-Methionyl-tRNA + 10-Formyltetrahydrofolate <=> Tetrahydrofolate + N-Formylmethionyl-tRNA (R03940, EC 2.1.2.9). Catalysed by methionyl-tRNA formyltransferase: BL8807_07535.
- L-Phenylalanine => L-Phenylalanyl-tRNA(Phe). ATP + L-Phenylalanine + tRNA(Phe) <=> AMP + Diphosphate + L-Phenylalanyl-tRNA(Phe) (R03660, EC 6.1.1.20). Catalysed by phenylalanyl-tRNA synthetase alpha chain: pheS (BL8807_07950); phenylalanyl-tRNA synthetase beta chain: BL8807_07955.
- L-Proline => L-Prolyl-tRNA(Pro). ATP + L-Proline + tRNA(Pro) <=> AMP + Diphosphate + L-Prolyl-tRNA(Pro) (R03661, EC 6.1.1.15). Catalysed by prolyl-tRNA synthetase: BL8807_01185.
- L-Serine => L-Seryl-tRNA(Ser). ATP + L-Serine + tRNA(Ser) <=> AMP + Diphosphate + L-Seryl-tRNA(Ser) (R03662, EC 6.1.1.11). Catalysed by seryl-tRNA synthetase: serS (BL8807_06585).
- L-Threonine => L-Threonyl-tRNA(Thr). ATP + L-Threonine + tRNA(Thr) <=> AMP + Diphosphate + L-Threonyl-tRNA(Thr) (R03663, EC 6.1.1.3). Catalysed by threonyl-tRNA synthetase: BL8807_09630.
- L-Tryptophan => L-Tryptophanyl-tRNA(Trp). ATP + L-Tryptophan + tRNA(Trp) <=> AMP + Diphosphate + L-Tryptophanyl-tRNA(Trp) (R03664, EC 6.1.1.2). Catalysed by tryptophanyl-tRNA synthetase: trpS (BL8807_04305).
- L-Valine => L-Valyl-tRNA(Val). ATP + L-Valine + tRNA(Val) <=> AMP + Diphosphate + L-Valyl-tRNA(Val) (R03665, EC 6.1.1.9). Catalysed by valyl-tRNA synthetase: valS (BL8807_05675).
- L-Aspartate => L-Aspartyl-tRNA(Asp). tRNA(Asp) + L-Aspartate + ATP <=> L-Aspartyl-tRNA(Asp) + Diphosphate + AMP (R05577, EC 6.1.1.12). Catalysed by aspartyl-tRNA synthetase: aspS (BL8807_07730).
- L-Glutamate => L-Glutamyl-tRNA(Glu). tRNA(Glu) + L-Glutamate + ATP <=> L-Glutamyl-tRNA(Glu) + Diphosphate + AMP (R05578, EC 6.1.1.17). Catalysed by glutamyl-tRNA synthetase: BL8807_02880.
- L-Serine => L-Seryl-tRNA(Sec). ATP + L-Serine + tRNA(Sec) <=> AMP + Diphosphate + L-Seryl-tRNA(Sec) (R08218, EC 6.1.1.11). Catalysed by seryl-tRNA synthetase: serS.

Other genes on the map:
- BL8807_08820: tRNA-Ala [K14218]
- BL8807_08825: tRNA-Ala [K14218]
- BL8807_03390: tRNA-Ala [K14218]
- BL8807_04215: tRNA-Ala [K14218]
- BL8807_05825: tRNA-Arg [K14219]
- BL8807_10775: tRNA-Arg [K14219]
- BL8807_10780: tRNA-Arg [K14219]
- BL8807_07210: tRNA-Arg [K14219]
- BL8807_01065: tRNA-Arg [K14219]
- BL8807_08955: tRNA-Asn [K14220]
- BL8807_08960: tRNA-Asn [K14220]
- BL8807_06810: tRNA-Asp [K14221]
- BL8807_09645: tRNA-Cys [K14222]
- BL8807_08795: tRNA-Gln [K14223]
- BL8807_02870: tRNA-Gln [K14223]
- BL8807_02875: tRNA-Glu [K14224]
- BL8807_06830: tRNA-Glu [K14224]
- BL8807_04540: tRNA-Gly [K14225]
- BL8807_09640: tRNA-Gly [K14225]
- BL8807_09660: tRNA-Gly [K14225]
- BL8807_02525: tRNA-Gly [K14225]
- BL8807_07405: tRNA-His [K14226]
- BL8807_04220: tRNA-Ile [K14227]
- BL8807_02240: tRNA-Leu [K14228]
- BL8807_04505: tRNA-Leu [K14228]
- BL8807_08660: tRNA-Leu [K14228]
- BL8807_10245: tRNA-Leu [K14228]
- BL8807_05515: tRNA-Lys [K14229]
- BL8807_04975: tRNA-Lys [K14229]
- BL8807_01360: tRNA-Ile [K14230]
- BL8807_05745: tRNA-Met [K14230]
- BL8807_06165: tRNA-Met [K14230]
- BL8807_06805: tRNA-Phe [K14231]
- BL8807_08695: tRNA-Pro [K14232]
- BL8807_06690: tRNA-Pro [K14232]
- BL8807_09550: tRNA-Pro [K14232]
- BL8807_06590: tRNA-Ser [K14233]
- BL8807_06210: tRNA-Ser [K14233]
- BL8807_04800: tRNA-Ser [K14233]
- BL8807_06445: tRNA-Ser [K14233]
- BL8807_03960: tRNA-Thr [K14234]
- BL8807_02235: tRNA-Thr [K14234]
- BL8807_06160: tRNA-Thr [K14234]
- BL8807_02660: tRNA-Trp [K14235]
- BL8807_06155: tRNA-Tyr [K14236]
- BL8807_09650: tRNA-Val [K14237]
- BL8807_00615: tRNA-Val [K14237]
- BL8807_09655: tRNA-Val [K14237]

This pathway is Aminoacyl-tRNA biosynthesis - Bifidobacterium lemurum.
KEGG pathway blem00970
Class: Genetic Information Processing > Translation
